Organism: Tersicoccus phoenicis. Proteins placed by automatic annotation (unreviewed entries).

Member: beta-ketoacyl-[acyl-carrier-protein] synthase III (EC 2.3.1.180). Genes: fabH (BKD30_06800, A0A1R1LBR7)
  malonyl-[ACP] + acetyl-CoA + H(+) = 3-oxobutanoyl-[ACP] + CO2 + CoA [RHEA:12080]
Member: beta-ketoacyl-[acyl-carrier-protein] synthase I (EC 2.3.1.41); beta-ketoacyl-[acyl-carrier-protein] synthase II (EC 2.3.1.179). Genes: BKD30_06810 (A0A1R1LBS0)
  a fatty acyl-[ACP] + malonyl-[ACP] + H(+) = a 3-oxoacyl-[ACP] + holo-[ACP] + CO2 [RHEA:22836]
  (9Z)-hexadecenoyl-[ACP] + malonyl-[ACP] + H(+) = 3-oxo-(11Z)-octadecenoyl-[ACP] + holo-[ACP] + CO2 [RHEA:55040]
Other members. Genes: acpP (BKD30_06805, A0A1R1LBW4)

Pathway: fatty acid biosynthesis (lipid metabolism) in Tersicoccus phoenicis.
